Target: CD7
Organism: Homo sapiens
Evidence: text mining, prediction, high-throughput screens or automatic expansion of pathway diagrams; not curated as such by hand
Identifier: P09564
Protein name: T-cell antigen CD7

Text-mined or predicted regulation:
- TWIST2 (Twist-related protein 2) induces transcription of CD7 [ExTRI, GEREDB; PMID 18355446, 19937140]
- CEBPA (CCAAT/enhancer-binding protein alpha) represses transcription of CD7 [GEREDB, PAZAR, DoRothEA confidence D; PMID 20398252]
- SP1 (Transcription factor Sp1) induces transcription of CD7 [ENCODE-distal, ExTRI, RegNetwork, TRED, DoRothEA confidence D; PMID 18355446]
- ZNF263 (Zinc finger protein 263) regulates transcription of CD7 [PAZAR, DoRothEA confidence D; PMID 19887448]
- Transcription factors without a cited paper, each regulates transcription of CD7: ATF3, CCNT2, CEBPB, CHD2, CTCFL, E2F1, E2F4, E2F6, EBF1, EP300, FOSL2, FOXA2, GABPA, GATA1, GATA2, GTF2B, GTF2F1, HDAC2, HDAC8, HEY1, HMGN3, IRF1, JUNB, JUND, MAFF, MAFK, MAX, MXI1, NFE2, NFYA, NFYB, NRF1, PBX3, POU2F2, RAD21, REST, RFX5, RXRA, SETDB1, SIN3A, SMARCB1, SMC3, SP2, SPI1, SRF, TAF1, TAF7, TBP, TRIM28, USF1, USF2, YY1, ZBTB7A, ZEB1 [ENCODE-distal]; CTCF, EGR1, ETS1, FOXA1, HNF4A, STAT1 [ENCODE-distal, PAZAR, DoRothEA confidence D]; CUX1, ZHX2 [ReMap, DoRothEA confidence D]; ESR1, MITF, TFAP2C [PAZAR, DoRothEA confidence D]; FOS [ENCODE-distal, JASPAR, PAZAR, DoRothEA confidence C]; MYC [ENCODE-distal, ENCODE-proximal]; RUNX1 [ARACNe-GTEx, PAZAR, DoRothEA confidence D]; TFAP2A [RegNetwork, TRED, DoRothEA confidence D]